Folate metabolism in Clostridium methylpentosum R2 DSM 5476
Subsystem of AGORA2 Clostridium methylpentosum R2 DSM 5476, a genome-scale metabolic model of Clostridium methylpentosum R2 DSM 5476, version 2.01. It holds 11 reactions and 11 genes.

1. Meso-diaminopimelate D-dehydrogenase, EC 1.4.1.16
   meso-2,6-Diaminoheptanedioate + H2O + NADP+ <=> H+ + L-2-Amino-6-oxopimelate + NADPH + Ammonium  (cytosol)
   Genes: 537013.3.2505.peg

2. dihydrofolate synthase, EC 6.3.2.12
   ATP + Dihydropteroate + L-glutamate => ADP + 7,8-Dihydrofolate + H+ + phosphate  (cytosol)
   Genes: 537013.3.2146_11_19.peg

3. dihydrofolate reductase, EC 1.5.1.3
   7,8-Dihydrofolate + NADP+ <=> Folate + NADPH  (cytosol)
   Genes: 537013.3.peg.1397 or 537013.3.peg.2005

4. Dihydrofolate Reductase, EC 1.5.1.3
   7,8-Dihydrofolate + H+ + NADPH <=> NADP+ + 5,6,7,8-Tetrahydrofolate  (cytosol)
   Genes: 537013.3.1397_12.peg or 537013.3.2005_12.peg

5. TetrahydrofolateL-glutamate gamma-ligase (ADP-forming), EC 6.3.2.17
   ATP + L-glutamate + 5,6,7,8-Tetrahydrofolate => ADP + H+ + phosphate + Tetrahydrofolyl-[Glu](2)  (cytosol)
   Genes: 537013.3.2146_11_19.peg

6. Formate-Tetrahydrofolate Ligase, EC 6.3.2.17
   ATP + Formate + 5,6,7,8-Tetrahydrofolate => 10-Formyltetrahydrofolate + ADP + phosphate  (cytosol)
   Genes: 537013.3.peg.248

7. Folylpolyglutamate Synthetase (10Fthf), EC 6.3.2.17
   10-Formyltetrahydrofolate + ATP + 4 L-glutamate => 10-formyltetrahydrofolate-[Glu](5) + ADP + 3 H2O + H+ + phosphate  (cytosol)
   Genes: 537013.3.peg.2146

8. Methenyltetrahydrofolate Cyclohydrolase, EC 3.5.4.9
   H2O + 5,10-Methenyltetrahydrofolate <=> 10-Formyltetrahydrofolate + H+  (cytosol)
   Genes: 537013.3.peg.1789 or 537013.3.peg.248

9. 5-Formethyltetrahydrofolate Cyclo-Ligase, EC 6.3.3.2
   5-formyltetrahydrofolate(2-) + ATP => ADP + 5,10-Methenyltetrahydrofolate + phosphate  (cytosol)
   Genes: 537013.3.peg.2389

10. Methylenetetrahydrofolate Dehydrogenase (NADP), EC 1.5.1.5
   5,10-Methylenetetrahydrofolate + NADP+ <=> 5,10-Methenyltetrahydrofolate + NADPH  (cytosol)
   Genes: 537013.3.peg.1789

11. methylenetetrahydrofolate reductase NADPH2, EC 1.5.1.20
   5-Methyltetrahydrofolate + NADP+ <=> 2 H+ + 5,10-Methylenetetrahydrofolate + NADPH  (cytosol)
   Genes: 537013.3.peg.851

Genes: 537013.3.2505.peg, 537013.3.peg.1397, 537013.3.peg.2005, 537013.3.1397_12.peg, 537013.3.2005_12.peg, 537013.3.2146_11_19.peg, 537013.3.peg.2146, 537013.3.peg.2389, 537013.3.peg.248, 537013.3.peg.851, 537013.3.peg.1789